Glutathione biosynthesis in Sphingomonas trueperi

Class: Sulfur metabolism. Proteins placed by automatic annotation (unreviewed entries).

Sub-pathway: glutathione from L-cysteine and L-glutamate
Step 2 of 2: glutathione synthase (EC 6.3.2.3). Genes: gshB (GGR89_002463, A0A7X5Y2A0)
  gamma-L-glutamyl-L-cysteine + glycine + ATP = glutathione + ADP + phosphate + H(+) [RHEA:13557]
